Organism: Haloarcula salinisoli. Proteins placed by automatic annotation (unreviewed entries).

Sub-pathway: heme O from protoheme
Step 1 of 1: heme o synthase (EC 2.5.1.141). Genes: ctaB (EGD98_03920, A0A8J8CAA2)
  heme b + (2E,6E)-farnesyl diphosphate + H2O = Fe(II)-heme o + diphosphate [RHEA:28070]

Pathway: heme O biosynthesis (porphyrin-containing compound metabolism) in Haloarcula salinisoli.
